# Quorum sensing - Algirhabdus cladophorae
KEGG pathway acld02024
Organism: Algirhabdus cladophorae (Prokaryotes > Bacteria > Alphaproteobacteria > Algirhabdus)
Projected from a reference pathway through KEGG orthologs, so not all of it need apply to this organism.
Only part of this genome's gene assignments is listed here.
Class: Cellular Processes > Cellular community - prokaryotes

Genes
* ribA (ACIRQ6_18315): GTP cyclohydrolase II [K01497; EC 3.5.4.25]
* ACIRQ6_07815: class II 3-deoxy-7-phosphoheptulonate synthase [K01626; EC 2.5.1.54]
* trpE (ACIRQ6_06160): anthranilate synthase component I [K01657; EC 4.1.3.27]
* ACIRQ6_06150: anthranilate synthase component II [K01658; EC 4.1.3.27]
* ACIRQ6_00240: ABC transporter ATP-binding protein [K01995]
* ACIRQ6_02080: ABC transporter ATP-binding protein [K02031]
* ACIRQ6_07560: ABC transporter substrate-binding protein [K02035]
* ACIRQ6_10040: ABC transporter permease [K02054]
* secA (ACIRQ6_17190): preprotein translocase subunit SecA [K03070; EC 7.4.2.8]
* secB (ACIRQ6_16895): preprotein translocase subunit SecB [K03071]
* secE (ACIRQ6_14335): preprotein translocase subunit SecE [K03073]
* secG (ACIRQ6_11880): preprotein translocase subunit SecG [K03075]
* secY (ACIRQ6_14910): preprotein translocase subunit SecY [K03076]
* ffh (ACIRQ6_01550): signal recognition particle subunit SRP54 [K03106; EC 3.6.5.4]
* ftsY (ACIRQ6_11770): fused signal recognition particle receptor [K03110]
* yajC (ACIRQ6_09060): preprotein translocase subunit YajC [K03210]
* yidC (ACIRQ6_14790): YidC/Oxa1 family membrane protein insertase [K03217]
* hfq (ACIRQ6_08035): host factor-I protein [K03666]
* ribD (ACIRQ6_11525): diaminohydroxyphosphoribosylaminopyrimidine deaminase / 5-amino-6-(5-phosphoribosylamino)uracil reductase [K11752; EC 3.5.4.26, 1.1.1.193]
